A KEGG organism pathway
Organism: Paraburkholderia xenovorans LB400 (Prokaryotes > Bacteria > Betaproteobacteria > Paraburkholderia)
Projected from a reference pathway through KEGG orthologs, so not all of it need apply to this organism.

## Genes
Bxe_A3003: Aspartate racemase [K01779; EC 5.1.1.13]

Name of this pathway: Nonribosomal peptide structures - Paraburkholderia xenovorans LB400
KEGG pathway bxe01054
Class: Metabolism > Metabolism of terpenoids and polyketides
